L-tyrosine biosynthesis in Pseudidiomarina aestuarii

Class: Amino-acid biosynthesis. Proteins placed by automatic annotation (unreviewed entries).

Other members. Genes: tyrA (CWE22_00580, A0A7Z6ZSV1)
